# Histidine metabolism - Desulfonema limicola
KEGG pathway dli00340
Organism: Desulfonema limicola (Prokaryotes > Bacteria > Thermodesulfobacteriota > Desulfonema)
Genes are placed on KEGG's reference pathway by orthology. The organism may not use every step.
Class: Metabolism > Amino acid metabolism

## Histidine degradation, histidine => N-formiminoglutamate => glutamate (module M00045, complete in this genome)
Step 1: L-Histidine => Urocanate. L-Histidine <=> Urocanate + Ammonia (R01168, EC 4.3.1.3). Catalysed by histidine ammonia-lyase: hutH (dnl_04920).
Step 2: Urocanate => 4-Imidazolone-5-propanoate. 4-Imidazolone-5-propanoate <=> Urocanate + H2O (R02914, EC 4.2.1.49). Catalysed by urocanate hydratase: hutU (dnl_16080).
Step 3: 4-Imidazolone-5-propanoate => N-Formimino-L-glutamate. 4-Imidazolone-5-propanoate + H2O <=> N-Formimino-L-glutamate (R02288, EC 3.5.2.7). Catalysed by imidazolonepropionase: hutI (dnl_16120).
Step 4: N-Formimino-L-glutamate => N-Formyl-L-glutamate. Reaction R02286. No gene is listed for this step.
Step 5: N-Formyl-L-glutamate => L-Glutamate. Reaction R00525. No gene is listed for this step.
- Alternative to steps 4-5: N-Formimino-L-glutamate <=> L-Glutamate. 5-Formiminotetrahydrofolate + L-Glutamate <=> Tetrahydrofolate + N-Formimino-L-glutamate (R02287, EC 2.1.2.5). Catalysed by glutamate formiminotransferase / formiminotetrahydrofolate cyclodeaminase: ftcD (dnl_16130).

## Histidine biosynthesis, PRPP => histidine (module M00026, partly present)
Step 1: 5-Phospho-alpha-D-ribose 1-diphosphate <=> 1-(5-Phospho-D-ribosyl)-ATP. 1-(5-Phospho-D-ribosyl)-ATP + Diphosphate <=> ATP + 5-Phospho-alpha-D-ribose 1-diphosphate (R01071, EC 2.4.2.17). Catalysed by ATP phosphoribosyltransferase: hisG (dnl_50650).
Step 2: 1-(5-Phospho-D-ribosyl)-ATP => Phosphoribosyl-AMP. Reaction R04035. No gene is listed for this step.
Step 3: Phosphoribosyl-AMP => 5-(5-Phospho-D-ribosylaminoformimino)-1-(5-phosphoribosyl)-imidazole-4-carboxamide. Phosphoribosyl-AMP + H2O <=> 5-(5-Phospho-D-ribosylaminoformimino)-1-(5-phosphoribosyl)-imidazole-4-carboxamide (R04037, EC 3.5.4.19). Catalysed by phosphoribosyl-AMP cyclohydrolase: dnl_50640.
Step 4: 5-(5-Phospho-D-ribosylaminoformimino)-1-(5-phosphoribosyl)-imidazole-4-carboxamide <=> N-(5'-Phospho-D-1'-ribulosylformimino)-5-amino-1-(5''-phospho-D-ribosyl)-4-imidazolecarboxamide (R04640, EC 5.3.1.16). Catalysed by phosphoribosylformimino-5-aminoimidazole carboxamide ribotide isomerase: hisA (dnl_43460).
Step 5: N-(5'-Phospho-D-1'-ribulosylformimino)-5-amino-1-(5''-phospho-D-ribosyl)-4-imidazolecarboxamide => D-erythro-1-(Imidazol-4-yl)glycerol 3-phosphate. N-(5'-Phospho-D-1'-ribulosylformimino)-5-amino-1-(5''-phospho-D-ribosyl)-4-imidazolecarboxamide + L-Glutamine <=> D-erythro-1-(Imidazol-4-yl)glycerol 3-phosphate + 1-(5'-Phosphoribosyl)-5-amino-4-imidazolecarboxamide + L-Glutamate (R04558, EC 4.3.2.10). Catalysed by imidazole glycerol-phosphate synthase subunit HisF: hisF (dnl_11390); imidazole glycerol-phosphate synthase subunit HisH: hisH (dnl_11400).
Step 6: D-erythro-1-(Imidazol-4-yl)glycerol 3-phosphate => 3-(Imidazol-4-yl)-2-oxopropyl phosphate. D-erythro-1-(Imidazol-4-yl)glycerol 3-phosphate <=> 3-(Imidazol-4-yl)-2-oxopropyl phosphate + H2O (R03457, EC 4.2.1.19). Catalysed by imidazoleglycerol-phosphate dehydratase: hisB (dnl_43440).
Step 7: 3-(Imidazol-4-yl)-2-oxopropyl phosphate <=> L-Histidinol phosphate. L-Histidinol phosphate + 2-Oxoglutarate <=> 3-(Imidazol-4-yl)-2-oxopropyl phosphate + L-Glutamate (R03243, EC 2.6.1.9). Catalysed by histidinol-phosphate aminotransferase: dnl_20540.
Step 8: L-Histidinol phosphate => L-Histidinol. L-Histidinol phosphate + H2O <=> L-Histidinol + Orthophosphate (R03013, EC 3.1.3.15). Catalysed by histidinol-phosphatase (PHP family): dnl_36760.
Step 9: L-Histidinol => L-Histidinal. L-Histidinol + NAD+ <=> L-Histidinal + NADH + H+ (R03012, EC 1.1.1.23). Catalysed by histidinol dehydrogenase: hisD (dnl_33260).
Step 10: L-Histidinal => L-Histidine. L-Histidinal + H2O + NAD+ <=> L-Histidine + NADH + H+ (R01163, EC 1.1.1.23). Catalysed by histidinol dehydrogenase: hisD.

## Modules complete in this genome
- Histidine degradation, histidine => N-formiminoglutamate => glutamate (M00045)
